Organism: Setaria italica
Source: MapMan bin assignment (PLAZA 5.0)

Genes assigned to this bin (1):
- Seita.1G279200

MapMan bin: Amino acid metabolism > biosynthesis > glutamate family > glutamate-derived amino acids > ornithine > N2-acetylornithine deacetylase
Identifier: 4.1.1.1.1.6
Parent bin: Amino acid metabolism > biosynthesis > glutamate family > glutamate-derived amino acids > ornithine
